Organism: Anthoceros agrestis
Source: MapMan bin assignment (PLAZA 5.0)

Genes assigned to this bin (2):
- AagrBONN_evm.TU.Sc2ySwM_117.2389
- AagrBONN_evm.TU.Sc2ySwM_344.5339

MapMan bin: Protein homeostasis > ubiquitin-proteasome system > ubiquitin-fold protein conjugation > ubiquitin conjugation (ubiquitylation) > ubiquitin-ligase E3 activities > RING-domain E3 ligase activities > RING-H2-class ligase activities > ubiquitin protein ligase (BRIZ)
Identifier: 19.2.2.1.4.3.3.4
Parent bin: Protein homeostasis > ubiquitin-proteasome system > ubiquitin-fold protein conjugation > ubiquitin conjugation (ubiquitylation) > ubiquitin-ligase E3 activities > RING-domain E3 ligase activities > RING-H2-class ligase activities
